# Folate biosynthesis - Candidatus Sulfurimonas baltica
KEGG pathway sbal00790
Organism: Candidatus Sulfurimonas baltica (Prokaryotes > Bacteria > Campylobacterota > Sulfurimonas)
Projected from a reference pathway through KEGG orthologs, so not all of it need apply to this organism.
Class: Metabolism > Metabolism of cofactors and vitamins

[PreQ1 biosynthesis, GTP => 7-Aminomethyl-7-deazaguanine (module M00988, complete in this genome)]
Step 1: GTP => Formamidopyrimidine nucleoside triphosphate. GTP + H2O <=> Formamidopyrimidine nucleoside triphosphate (R00428, EC 3.5.4.16). Catalysed by GTP cyclohydrolase IA: folE (HUE88_13645); GTP cyclohydrolase I: HUE88_10800.
Step 2: Formamidopyrimidine nucleoside triphosphate => 2,5-Diaminopyrimidine nucleoside triphosphate. Formamidopyrimidine nucleoside triphosphate + H2O <=> 2,5-Diaminopyrimidine nucleoside triphosphate + Formate (R05046, EC 3.5.4.16). Catalysed by GTP cyclohydrolase IA: folE; GTP cyclohydrolase I: HUE88_10800.
Step 3: 2,5-Diaminopyrimidine nucleoside triphosphate <=> 2,5-Diamino-6-(5'-triphosphoryl-3',4'-trihydroxy-2'-oxopentyl)-amino-4-oxopyrimidine (R05048, EC 3.5.4.16). Catalysed by GTP cyclohydrolase IA: folE; GTP cyclohydrolase I: HUE88_10800.
Step 4: 2,5-Diamino-6-(5'-triphosphoryl-3',4'-trihydroxy-2'-oxopentyl)-amino-4-oxopyrimidine => 7,8-Dihydroneopterin 3'-triphosphate. 7,8-Dihydroneopterin 3'-triphosphate + H2O <=> 2,5-Diamino-6-(5'-triphosphoryl-3',4'-trihydroxy-2'-oxopentyl)-amino-4-oxopyrimidine (R04639, EC 3.5.4.16). Catalysed by GTP cyclohydrolase IA: folE; GTP cyclohydrolase I: HUE88_10800.
Step 5: 7,8-Dihydroneopterin 3'-triphosphate => 6-Carboxy-5,6,7,8-tetrahydropterin. 7,8-Dihydroneopterin 3'-triphosphate + H2O <=> 6-Carboxy-5,6,7,8-tetrahydropterin + Acetaldehyde + Triphosphate (R09959, EC 4.1.2.50). Catalysed by 6-pyruvoyltetrahydropterin/6-carboxytetrahydropterin synthase: HUE88_12465.
Step 6: 6-Carboxy-5,6,7,8-tetrahydropterin => 7-Carboxy-7-carbaguanine. 6-Carboxy-5,6,7,8-tetrahydropterin <=> 7-Carboxy-7-carbaguanine + Ammonia (R10002, EC 4.3.99.3). Catalysed by 7-carboxy-7-deazaguanine synthase: HUE88_12470.
Step 7: 7-Carboxy-7-carbaguanine => 7-Cyano-7-carbaguanine. 2 ATP + Ammonia + 7-Carboxy-7-carbaguanine <=> 2 AMP + 2 Diphosphate + 7-Cyano-7-carbaguanine (R09978, EC 6.3.4.20). Catalysed by 7-cyano-7-deazaguanine synthase: queC (HUE88_06425).
Step 8: 7-Cyano-7-carbaguanine => 7-Aminomethyl-7-carbaguanine. 7-Aminomethyl-7-carbaguanine + 2 NADP+ <=> 7-Cyano-7-carbaguanine + 2 NADPH + 2 H+ (R07605, EC 1.7.1.13). Catalysed by 7-cyano-7-deazaguanine reductase: queF (HUE88_00025).

[Molybdenum cofactor biosynthesis, GTP => molybdenum cofactor (module M00880, complete in this genome)]
Step 1: GTP => (8S)-3',8-Cyclo-7,8-dihydroguanosine 5'-triphosphate. GTP + S-Adenosyl-L-methionine + Reduced acceptor <=> (8S)-3',8-Cyclo-7,8-dihydroguanosine 5'-triphosphate + 5'-Deoxyadenosine + L-Methionine + Acceptor (R09394, EC 4.1.99.22). Catalysed by GTP 3',8-cyclase: moaA (HUE88_12480).
Step 2: (8S)-3',8-Cyclo-7,8-dihydroguanosine 5'-triphosphate => Precursor Z. (8S)-3',8-Cyclo-7,8-dihydroguanosine 5'-triphosphate + H2O <=> Precursor Z + Diphosphate (R11372, EC 4.6.1.17). Catalysed by cyclic pyranopterin monophosphate synthase: moaC (HUE88_13295).
Step 3: Precursor Z => Molybdopterin. Precursor Z + 2 Thiocarboxy-[sulfur-carrier protein] <=> Molybdopterin + 2 Sulfur-carrier protein (R09395, EC 2.8.1.12). Catalysed by molybdopterin synthase catalytic subunit: HUE88_11905.
Step 4: Molybdopterin => Adenylated molybdopterin. ATP + Molybdopterin <=> Diphosphate + Adenylated molybdopterin (R09726, EC 2.7.7.75). Catalysed by molybdopterin adenylyltransferase: mog (HUE88_05135).
Step 5: Adenylated molybdopterin => Molybdoenzyme molybdenum cofactor. Adenylated molybdopterin + Molybdate <=> Molybdoenzyme molybdenum cofactor + AMP + H2O (R09735, EC 2.10.1.1). Catalysed by molybdopterin molybdotransferase: HUE88_08175, HUE88_11900, HUE88_12460.

[Tetrahydrofolate biosynthesis, GTP => THF (module M00126, partly present)]
Step 1: GTP => Formamidopyrimidine nucleoside triphosphate. Reaction R00428 (folE, HUE88_10800), as in step 1 of module M00988.
Step 2: Formamidopyrimidine nucleoside triphosphate => 2,5-Diaminopyrimidine nucleoside triphosphate. Reaction R05046 (folE, HUE88_10800), as in step 2 of module M00988.
Step 3: 2,5-Diaminopyrimidine nucleoside triphosphate => 2,5-Diamino-6-(5'-triphosphoryl-3',4'-trihydroxy-2'-oxopentyl)-amino-4-oxopyrimidine. Reaction R05048 (folE, HUE88_10800), as in step 3 of module M00988.
Step 4: 2,5-Diamino-6-(5'-triphosphoryl-3',4'-trihydroxy-2'-oxopentyl)-amino-4-oxopyrimidine => 7,8-Dihydroneopterin 3'-triphosphate. Reaction R04639 (folE, HUE88_10800), as in step 4 of module M00988.
Step 5: 7,8-Dihydroneopterin 3'-triphosphate => Dihydroneopterin phosphate. Reaction R04638. No gene is listed for this step.
Step 6: Dihydroneopterin phosphate => 7,8-Dihydroneopterin. Reaction R04621. No gene is listed for this step.
Step 7: 7,8-Dihydroneopterin => 6-(Hydroxymethyl)-7,8-dihydropterin. 7,8-Dihydroneopterin <=> Glycolaldehyde + 6-(Hydroxymethyl)-7,8-dihydropterin (R03504, EC 4.1.2.25). Catalysed by 7,8-dihydroneopterin aldolase/epimerase/oxygenase: HUE88_09100.
Step 8: 6-(Hydroxymethyl)-7,8-dihydropterin => 6-Hydroxymethyl-7,8-dihydropterin diphosphate. ATP + 6-(Hydroxymethyl)-7,8-dihydropterin <=> AMP + 6-Hydroxymethyl-7,8-dihydropterin diphosphate (R03503, EC 2.7.6.3). Catalysed by 2-amino-4-hydroxy-6-hydroxymethyldihydropteridine diphosphokinase: folK (HUE88_08990).
Step 9: From the product of step 7: 6-(Hydroxymethyl)-7,8-dihydropterin => Dihydropteroate. 6-(Hydroxymethyl)-7,8-dihydropterin + 4-Aminobenzoate <=> Dihydropteroate + H2O (R03066, EC 2.5.1.15). Catalysed by dihydropteroate synthase: folP (HUE88_10125).
Step 10: From the product of step 8: 6-Hydroxymethyl-7,8-dihydropterin diphosphate => Dihydropteroate. 6-Hydroxymethyl-7,8-dihydropterin diphosphate + 4-Aminobenzoate <=> Diphosphate + Dihydropteroate (R03067, EC 2.5.1.15). Catalysed by dihydropteroate synthase: folP.
Step 11: Dihydropteroate => Dihydrofolate. ATP + Dihydropteroate + L-Glutamate <=> ADP + Orthophosphate + Dihydrofolate (R02237, EC 6.3.2.12, 6.3.2.17). Catalysed by dihydrofolate synthase / folylpolyglutamate synthase: HUE88_02340.
Step 12: Dihydrofolate <=> Tetrahydrofolate. Reaction R00936 or R00939. No gene is listed for this step.

[Further reactions]
- GTP => 2,5-Diamino-6-(5-phospho-D-ribosylamino)pyrimidin-4(3H)-one. GTP + 4 H2O <=> Formate + 2,5-Diamino-6-(5-phospho-D-ribosylamino)pyrimidin-4(3H)-one + 2 Orthophosphate (R00425, EC 3.5.4.25). Catalysed by GTP cyclohydrolase II: ribA (HUE88_11145); 3,4-dihydroxy 2-butanone 4-phosphate synthase / GTP cyclohydrolase II: HUE88_05020.
- 7,8-Dihydroneopterin 3'-triphosphate => 6-Pyruvoyltetrahydropterin. 7,8-Dihydroneopterin 3'-triphosphate <=> 6-Pyruvoyltetrahydropterin + Triphosphate (R04286, EC 4.2.3.12). Catalysed by 6-pyruvoyltetrahydropterin/6-carboxytetrahydropterin synthase: HUE88_12465.
- 7,8-Dihydroneopterin => 7,8-Dihydroxanthopterin. 7,8-Dihydroneopterin + Oxygen <=> 7,8-Dihydroxanthopterin + Formate + Glycolaldehyde (R11037, EC 1.13.11.81). Catalysed by 7,8-dihydroneopterin aldolase/epimerase/oxygenase: HUE88_09100.
- 7,8-Dihydroneopterin <=> 7,8-Dihydromonapterin (R11073, EC 5.1.99.8). Catalysed by 7,8-dihydroneopterin aldolase/epimerase/oxygenase: HUE88_09100.
- Tetrahydrofolate <=> THF-L-glutamate. ATP + Tetrahydrofolate + L-Glutamate <=> ADP + Orthophosphate + THF-L-glutamate (R00942, EC 6.3.2.17). Catalysed by dihydrofolate synthase / folylpolyglutamate synthase: HUE88_02340.
- Molybdoenzyme molybdenum cofactor => Guanylyl molybdenum cofactor. Molybdoenzyme molybdenum cofactor + GTP <=> Guanylyl molybdenum cofactor + Diphosphate (R11581, EC 2.7.7.77). Catalysed by molybdenum cofactor guanylyltransferase: mobA (HUE88_13290).
- Chorismate => 4-Amino-4-deoxychorismate. Chorismate + L-Glutamine <=> 4-Amino-4-deoxychorismate + L-Glutamate (R01716, EC 2.6.1.85). Catalysed by para-aminobenzoate synthetase component I: HUE88_10675.
- 4-Amino-4-deoxychorismate => 4-Aminobenzoate. 4-Amino-4-deoxychorismate <=> 4-Aminobenzoate + Pyruvate (R05553, EC 4.1.3.38). Catalysed by 4-amino-4-deoxychorismate lyase: HUE88_10870.
- THF-polyglutamate <=> THF-polyglutamate. ATP + THF-polyglutamate(n) + L-Glutamate <=> ADP + Orthophosphate + THF-polyglutamate(n+1) (R04241, EC 6.3.2.17). Catalysed by dihydrofolate synthase / folylpolyglutamate synthase: HUE88_02340.

[Modules complete in this genome]
- Molybdenum cofactor biosynthesis, GTP => molybdenum cofactor (M00880)
- PreQ1 biosynthesis, GTP => 7-Aminomethyl-7-deazaguanine (M00988)
